Regulon: LPERR05G01400 targets (part 1 of 2)
Species: Leersia perrieri
Database: PlantRegMap
Method: promoter motif matches that lie in conserved elements or pass the FunTFBS conservation filter

Targets with a functional binding site (FunTFBS) (707):
LPERR05G04140, LPERR07G14710, LPERR07G02700, LPERR03G27040, LPERR12G01390, LPERR01G21330, LPERR03G12950, LPERR01G27500, LPERR01G10830, LPERR11G05630, LPERR04G21510, LPERR10G00110, LPERR03G30620, LPERR11G20510, LPERR02G26480, LPERR11G00530, LPERR01G18560, LPERR01G20160, LPERR06G22810, LPERR04G17760, LPERR09G14970, LPERR10G04420, LPERR01G26330, LPERR09G12380, LPERR02G29960,
LPERR06G19660, LPERR06G04270, LPERR03G03600, LPERR02G18850, LPERR05G20170, LPERR08G12250, LPERR10G14320, LPERR03G01590, LPERR01G06040, LPERR09G12630, LPERR08G01040, LPERR03G07640, LPERR09G07510, LPERR10G01800, LPERR11G02370, LPERR04G16250, LPERR03G05090, LPERR10G02090, LPERR01G16070, LPERR03G21170, LPERR12G14780, LPERR05G17520, LPERR01G27930, LPERR03G32770, LPERR01G19060,
LPERR12G04730, LPERR02G20560, LPERR03G03440, LPERR07G03210, LPERR04G13970, LPERR03G20040, LPERR08G17650, LPERR11G19380, LPERR01G09440, LPERR03G30080, LPERR01G09600, LPERR08G00930, LPERR12G06380, LPERR09G13180, LPERR09G02520, LPERR02G00140, LPERR01G37580, LPERR04G18610, LPERR03G26850, LPERR10G06190, LPERR01G03020, LPERR10G00180, LPERR09G11050, LPERR07G23800, LPERR12G09810,
LPERR02G30990, LPERR10G09970, LPERR03G04780, LPERR08G00120, LPERR04G07810, LPERR04G00310, LPERR12G04030, LPERR08G17450, LPERR01G16710, LPERR09G03830, LPERR07G07840, LPERR01G03200, LPERR02G06350, LPERR08G00260, LPERR08G18410, LPERR08G17530, LPERR10G08380, LPERR01G40210, LPERR04G18300, LPERR01G40000, LPERR05G18660, LPERR01G17650, LPERR04G22120, LPERR07G09000, LPERR05G02880,
LPERR06G19740, LPERR08G15790, LPERR03G32370, LPERR02G05850, LPERR06G12500, LPERR04G03030, LPERR07G12370, LPERR10G15660, LPERR08G20060, LPERR12G14580, LPERR02G24020, LPERR11G20380, LPERR10G03820, LPERR06G06270, LPERR05G23590, LPERR12G02880, LPERR01G00410, LPERR10G13460, LPERR04G16890, LPERR06G04750, LPERR01G04150, LPERR01G34050, LPERR11G06090, LPERR02G25080, LPERR04G21690,
LPERR02G25660, LPERR02G04550, LPERR01G08740, LPERR09G00830, LPERR04G23960, LPERR03G32540, LPERR08G20450, LPERR06G21690, LPERR02G05750, LPERR05G07360, LPERR01G12180, LPERR03G32160, LPERR01G07690, LPERR04G14650, LPERR06G09070, LPERR01G31220, LPERR05G10010, LPERR01G21080, LPERR06G19310, LPERR07G15490, LPERR03G13930, LPERR07G01180, LPERR11G04100, LPERR04G13640, LPERR03G29100,
LPERR01G01790, LPERR02G04170, EPlLPEG00000001541, LPERR06G18500, LPERR03G12490, LPERR02G23660, LPERR08G08780, LPERR02G04770, EPlLPEG00000000579, LPERR09G02370, LPERR02G03850, LPERR04G07180, LPERR07G18910, LPERR02G30670, LPERR06G00730, LPERR11G05650, LPERR07G03240, LPERR03G18000, LPERR05G23090, LPERR10G14870, LPERR11G01470, LPERR01G17640, LPERR07G20400, LPERR03G16350, LPERR12G05920,
LPERR11G13010, LPERR03G14890, LPERR01G16560, LPERR06G05480, LPERR01G24180, LPERR03G31840, LPERR06G08980, LPERR02G28530, LPERR12G13730, LPERR10G05650, LPERR02G20850, LPERR06G04740, LPERR07G08140, LPERR01G03900, LPERR04G10890, LPERR09G07550, LPERR10G14150, LPERR03G13060, LPERR09G09040, LPERR03G05690, LPERR05G22420, LPERR04G09760, LPERR04G05170, LPERR04G08280, LPERR05G03610,
LPERR03G31360, LPERR11G06790, LPERR08G19350, LPERR11G00680, LPERR02G00260, LPERR02G20730, LPERR03G14860, LPERR07G07110, LPERR09G12150, LPERR03G12510, LPERR02G02390, LPERR03G32930, LPERR01G02390, LPERR02G13730, LPERR01G34370, LPERR06G19240, LPERR06G00900, LPERR03G01900, LPERR12G13600, LPERR03G06750, LPERR07G11030, LPERR12G08690, LPERR03G25230, LPERR06G20110, LPERR09G15670,
LPERR02G05840, LPERR06G23820, LPERR02G29260, LPERR07G04120, LPERR11G01430, LPERR07G00660, LPERR07G20780, LPERR06G22580, LPERR06G17060, LPERR04G10990, LPERR11G08790, LPERR02G06760, LPERR03G17600, LPERR11G15430, LPERR10G10530, LPERR10G03070, LPERR06G04470, LPERR03G12980, LPERR09G14020, LPERR02G26440, LPERR01G33700, LPERR01G35310, LPERR04G25630, LPERR07G22100, LPERR08G13310,
LPERR07G09350, LPERR09G11710, LPERR01G17820, LPERR02G09680, LPERR03G09470, LPERR04G02420, LPERR03G29650, LPERR03G18430, LPERR07G21560, LPERR02G21220, LPERR06G07360, LPERR05G00180, LPERR01G16950, LPERR03G15150, LPERR08G17820, LPERR06G13640, LPERR02G19300, LPERR02G31690, LPERR05G00630, LPERR03G20120, LPERR02G26970, LPERR06G15460, LPERR05G06040, LPERR07G11290, LPERR12G00610,
LPERR11G10820, LPERR04G04450, LPERR01G10840, LPERR02G26860, LPERR01G14700, LPERR03G32050, LPERR08G11440, LPERR06G19650, LPERR04G24590, LPERR01G33470, LPERR03G34570, LPERR02G29970, LPERR01G11970, LPERR03G01720, LPERR01G06510, LPERR01G31640, LPERR04G04240, EPlLPEG00000001729, LPERR07G11500, LPERR11G15060, LPERR02G13440, LPERR04G07420, LPERR07G11890, LPERR07G04230, LPERR01G35510,
LPERR06G08270, LPERR03G07040, LPERR01G13190, LPERR04G08230, LPERR01G05250, LPERR11G12140, LPERR04G00640, LPERR08G12140, LPERR08G03850, LPERR08G03840, LPERR01G14820, LPERR06G06660, LPERR11G12830, LPERR08G15710, LPERR08G07520, LPERR01G00220, LPERR08G03450, LPERR12G02540, LPERR05G12250, LPERR05G23640, LPERR01G39230, LPERR12G09910, LPERR11G03310, LPERR05G10160, LPERR07G05420,
LPERR06G23290, LPERR12G03180, LPERR03G24100, LPERR03G33010, LPERR10G09010, LPERR11G02740, LPERR04G22990, LPERR07G02270, LPERR01G21720, LPERR01G00310, LPERR03G33580, LPERR07G00440, LPERR01G07210, LPERR06G22110, LPERR03G33630, LPERR09G16020, LPERR03G20800, LPERR04G05120, LPERR02G25410, LPERR02G26310, LPERR06G04860, LPERR02G03220, LPERR07G12360, LPERR03G03070, LPERR08G03540,
LPERR11G04740, LPERR07G10450, LPERR05G12150, LPERR03G18600, LPERR06G20610, LPERR09G05500, LPERR08G18650, LPERR04G06130, LPERR04G12080, LPERR07G14750, LPERR08G07770, LPERR02G13450, LPERR08G17860, LPERR03G08760, LPERR03G35380, LPERR10G10750, LPERR04G23330, LPERR01G34740, LPERR03G01910, LPERR04G13240, LPERR01G11710, LPERR02G00780, LPERR07G16990, LPERR02G20570, LPERR09G12680,
LPERR02G07800, LPERR05G19000, LPERR06G01490, LPERR08G02180, LPERR06G23800, LPERR08G00920, LPERR05G21930, LPERR03G34840, LPERR01G00560, LPERR05G08600, LPERR05G10860, LPERR08G02110, LPERR10G10550, LPERR06G19900, LPERR08G19890, LPERR05G17580, LPERR09G16100, LPERR03G33950, LPERR07G00320, LPERR03G04370, LPERR09G06740, LPERR03G10210, LPERR04G19180, LPERR01G34040, LPERR12G12970,
LPERR05G03620, LPERR12G06750, LPERR02G05450, LPERR09G16380, LPERR12G03930, LPERR03G19080, LPERR01G04840, LPERR12G13870, LPERR03G34120, LPERR06G01770, LPERR04G14550, LPERR09G11160, LPERR06G07210, LPERR03G01580, LPERR06G21070, LPERR03G06380, LPERR06G21460, LPERR02G11460, LPERR09G06050, LPERR02G11890, LPERR01G16540, LPERR07G07600, LPERR05G19980, LPERR03G11120, LPERR06G12580,
LPERR03G07630, LPERR01G10180, LPERR03G18040, LPERR04G10600, LPERR02G29120, LPERR02G08630, LPERR01G06050, EPlLPEG00000001954, LPERR01G27480, LPERR04G25770, LPERR02G31440, LPERR04G22500, LPERR06G08720, LPERR02G02350, LPERR04G18630, EPlLPEG00000000092, LPERR01G32000, LPERR06G02570, LPERR12G11110, LPERR04G07220, LPERR02G23220, LPERR12G00260, LPERR08G00250, LPERR04G05890, LPERR08G01660,
LPERR01G04640, LPERR03G02770, LPERR09G10860, LPERR06G18390, LPERR10G11910, LPERR03G10730, LPERR03G22120, LPERR01G39890, LPERR09G05650, LPERR08G09460, LPERR07G15460, LPERR02G01230, LPERR02G04480, LPERR02G05760, LPERR07G13480, LPERR09G12980, LPERR12G12140, LPERR08G11510, LPERR03G30910, LPERR02G28230, LPERR10G13440, LPERR04G10320, LPERR06G16880, LPERR11G14480, LPERR03G09330,
LPERR08G12660, LPERR12G00760, LPERR03G00610, LPERR07G18620, LPERR03G28710, LPERR12G01610, LPERR07G02710, LPERR03G14570, LPERR07G20050, LPERR12G15200, LPERR08G15550, LPERR03G09090, LPERR09G13560, LPERR10G00490, LPERR06G09400, LPERR02G26050, LPERR05G22870, LPERR03G25070, LPERR01G31830, LPERR01G36090, LPERR08G00090, LPERR10G07560, LPERR08G17250, LPERR01G05790, LPERR01G33640,
LPERR05G20590, LPERR05G20510, LPERR01G19310, LPERR09G05000, LPERR01G27560, LPERR01G06590, LPERR03G08100, LPERR08G03820, LPERR10G03110, LPERR01G38300, LPERR09G11630, LPERR07G07510, LPERR04G26320, LPERR11G13330, LPERR10G09170, LPERR06G14160, LPERR06G18330, LPERR09G09080, LPERR06G21700, LPERR02G20760, LPERR09G12890, LPERR03G30200, LPERR07G20860, LPERR05G13880, LPERR07G15350,
LIP1, LPERR01G24700, LPERR06G00510, LPERR09G07890, LPERR05G15070, LPERR04G07920, LPERR02G08140, LPERR04G19660, LPERR03G22080, LPERR05G13690, LPERR07G00860, LPERR09G02490, LPERR11G03780, LPERR09G07430, LPERR03G12520, LPERR01G16420, LPERR01G37240, LPERR10G06020, LPERR03G22090, LPERR03G23950, LPERR01G22010, LPERR02G23820, LPERR07G06690, LPERR02G28190, LPERR10G10720,
LPERR03G25090, LPERR07G20850, LPERR03G19750, LPERR02G05620, LPERR04G07190, LPERR07G20910, MED4, LPERR08G15820, LPERR08G02280, LPERR03G26000, LPERR01G04460, LPERR02G16630, LPERR07G05180, LPERR08G02660, LPERR03G27900, LPERR05G21190, LPERR08G03480, LPERR02G29500, LPERR06G12840, LPERR09G16010, LPERR06G22270, LPERR06G08000, LPERR01G36000, LPERR04G09740, LPERR04G06590,
LPERR12G10290, LPERR01G18550, LPERR03G16230, LPERR11G20390, LPERR01G07670, EPlLPEG00000001817, LPERR03G08520, LPERR12G00660, LPERR06G19440, LPERR02G06790, LPERR05G16820, LPERR10G02100, LPERR01G39050, LPERR02G10690, LPERR08G15830, LPERR07G07340, LPERR05G11520, LPERR07G19090, LPERR09G09340, LPERR10G13450, LPERR02G20110, LPERR05G13890, LPERR04G17780, LPERR01G29690, LPERR12G16200,
LPERR05G01090, LPERR01G25420, LPERR01G16940, LPERR05G03450, LPERR12G07100, LPERR04G21500, LPERR06G05210, LPERR06G10460, LPERR05G18870, LPERR03G12340, LPERR11G01630, LPERR03G33260, LPERR02G12740, LPERR01G11600, LPERR03G07830, LPERR05G00210, LPERR06G09260, LPERR03G27970, LPERR02G19590, LPERR10G12770, LPERR06G19590, LPERR06G08490, LPERR10G13290, LPERR02G02450, LPERR11G09420,
LPERR03G10060, LPERR09G11180, LPERR03G03720, LPERR04G10100, LPERR03G20250, LPERR01G30020, LPERR02G00520, LPERR05G20670, LPERR07G11440, LPERR05G14690, LPERR01G22890, LPERR07G02820, LPERR06G07980, LPERR02G09070, LPERR12G12790, LPERR02G09690, LPERR03G02260, LPERR10G15350, LPERR10G07040, LPERR10G09460, LPERR11G09800, LPERR03G27930, LPERR07G19620, LPERR11G14210, LPERR07G20030,
LPERR01G11680, LPERR02G01350, LPERR03G25100, LPERR12G06730, LPERR04G25120, LPERR11G17060, LPERR11G16100, LPERR03G04180, LPERR06G23370, LPERR12G12430, LPERR08G13360, LPERR03G05700, LPERR07G16410, LPERR03G18850, LPERR11G01210, LPERR04G10120, LPERR05G13250, LPERR01G06210, LPERR02G07830, EPlLPEG00000001875, LPERR07G00220, LPERR09G11720, LPERR03G04280, LPERR09G10980, LPERR02G21340,
LPERR02G26730, LPERR01G30250, LPERR04G00830, EPlLPEG00000000211, LPERR03G33180, LPERR01G27890, LPERR01G36080, LPERR11G07300, LPERR01G37960, LPERR02G27280, LPERR08G08560, LPERR06G21080, LPERR06G22590, LPERR02G20840, LPERR08G14620, LPERR01G22260, LPERR06G02280, LPERR03G28540, LPERR06G04640, LPERR01G15830, LPERR06G22820, LPERR01G02570, LPERR05G21740, LPERR02G12780, LPERR05G12830,
LPERR08G04160, LPERR06G06960, LPERR07G18780, LPERR02G00640, LPERR03G09730, LPERR09G09990, LPERR06G22830

Targets with a motif in a conserved element (1992):
EPlLPEG00000000004, EPlLPEG00000000097, EPlLPEG00000000098, EPlLPEG00000000141, EPlLPEG00000000145, EPlLPEG00000000172, EPlLPEG00000000203, EPlLPEG00000000215, EPlLPEG00000000228, EPlLPEG00000000233, EPlLPEG00000000234, EPlLPEG00000000236, EPlLPEG00000000247, EPlLPEG00000000535, EPlLPEG00000000734, EPlLPEG00000000736, EPlLPEG00000000737, EPlLPEG00000000739, EPlLPEG00000000740, EPlLPEG00000000741, EPlLPEG00000000744, EPlLPEG00000000746, EPlLPEG00000000747, EPlLPEG00000000748, EPlLPEG00000000751,
EPlLPEG00000000752, EPlLPEG00000000753, EPlLPEG00000000754, EPlLPEG00000000755, EPlLPEG00000000757, EPlLPEG00000000761, EPlLPEG00000000762, EPlLPEG00000000763, EPlLPEG00000000764, EPlLPEG00000000767, EPlLPEG00000000768, EPlLPEG00000000769, EPlLPEG00000000770, EPlLPEG00000000774, EPlLPEG00000000775, EPlLPEG00000000778, EPlLPEG00000000968, EPlLPEG00000001000, EPlLPEG00000001011, EPlLPEG00000001027, EPlLPEG00000001042, EPlLPEG00000001044, EPlLPEG00000001052, EPlLPEG00000001085, EPlLPEG00000001105,
EPlLPEG00000001383, EPlLPEG00000001388, EPlLPEG00000001446, EPlLPEG00000001488, EPlLPEG00000001491, EPlLPEG00000001509, EPlLPEG00000001539, EPlLPEG00000001542, EPlLPEG00000001547, EPlLPEG00000001562, EPlLPEG00000001585, EPlLPEG00000001595, EPlLPEG00000001655, EPlLPEG00000001656, EPlLPEG00000001667, EPlLPEG00000001687, EPlLPEG00000001711, EPlLPEG00000001736, EPlLPEG00000001805, EPlLPEG00000001919, EPlLPEG00000001962, EPlLPEG00000001978, GCP1, LPERR01G00090, LPERR01G00350,
LPERR01G00620, LPERR01G01160, LPERR01G01470, LPERR01G01740, LPERR01G02010, LPERR01G02160, LPERR01G02610, LPERR01G02750, LPERR01G02870, LPERR01G03130, LPERR01G03150, LPERR01G03270, LPERR01G03700, LPERR01G03750, LPERR01G03760, LPERR01G03930, LPERR01G03990, LPERR01G04010, LPERR01G04110, LPERR01G04170, LPERR01G04270, LPERR01G04490, LPERR01G04730, LPERR01G04780, LPERR01G04820,
LPERR01G04850, LPERR01G04900, LPERR01G04950, LPERR01G05060, LPERR01G05220, LPERR01G05280, LPERR01G05310, LPERR01G05360, LPERR01G05450, LPERR01G05460, LPERR01G05530, LPERR01G05540, LPERR01G05840, LPERR01G05940, LPERR01G05960, LPERR01G06000, LPERR01G06070, LPERR01G06160, LPERR01G06410, LPERR01G06750, LPERR01G06830, LPERR01G07050, LPERR01G07070, LPERR01G07120, LPERR01G07340,
LPERR01G07350, LPERR01G07360, LPERR01G07430, LPERR01G07440, LPERR01G07660, LPERR01G07740, LPERR01G07760, LPERR01G07840, LPERR01G08020, LPERR01G08040, LPERR01G08050, LPERR01G08090, LPERR01G08450, LPERR01G08470, LPERR01G08480, LPERR01G09090, LPERR01G09160, LPERR01G09310, LPERR01G09390, LPERR01G09490, LPERR01G09590, LPERR01G09610, LPERR01G09630, LPERR01G09670, LPERR01G09710,
LPERR01G09850, LPERR01G09970, LPERR01G10280, LPERR01G10390, LPERR01G10430, LPERR01G10440, LPERR01G10460, LPERR01G10480, LPERR01G10500, LPERR01G10530, LPERR01G10910, LPERR01G11190, LPERR01G12020, LPERR01G12220, LPERR01G12490, LPERR01G13080, LPERR01G13270, LPERR01G13500, LPERR01G13600, LPERR01G13750, LPERR01G14170, LPERR01G14180, LPERR01G14210, LPERR01G14790, LPERR01G15630,
LPERR01G15940, LPERR01G16180, LPERR01G16250, LPERR01G16430, LPERR01G16530, LPERR01G16860, LPERR01G16920, LPERR01G17030, LPERR01G17110, LPERR01G17240, LPERR01G17310, LPERR01G17470, LPERR01G17730, LPERR01G18090, LPERR01G18140, LPERR01G18250, LPERR01G18500, LPERR01G18920, LPERR01G18930, LPERR01G19100, LPERR01G19110, LPERR01G19510, LPERR01G19770, LPERR01G19910, LPERR01G20000,
LPERR01G20340, LPERR01G20370, LPERR01G20560, LPERR01G20590, LPERR01G20600, LPERR01G20750, LPERR01G20770, LPERR01G20800, LPERR01G20980, LPERR01G21310, LPERR01G21530, LPERR01G21770, LPERR01G21850, LPERR01G21910, LPERR01G22370, LPERR01G22460, LPERR01G22540, LPERR01G22570, LPERR01G22580, LPERR01G22630, LPERR01G22670, LPERR01G22750, LPERR01G22980, LPERR01G23010, LPERR01G23020,
LPERR01G23040, LPERR01G23110, LPERR01G23220, LPERR01G23480, LPERR01G23530, LPERR01G23570, LPERR01G23860, LPERR01G24210, LPERR01G24350, LPERR01G24430, LPERR01G24590, LPERR01G24660, LPERR01G24850, LPERR01G24980, LPERR01G25030, LPERR01G25410, LPERR01G25530, LPERR01G25640, LPERR01G25660, LPERR01G25810, LPERR01G25970, LPERR01G26000, LPERR01G26020, LPERR01G26030, LPERR01G26100,
LPERR01G26150, LPERR01G26160, LPERR01G26240, LPERR01G26320, LPERR01G26580, LPERR01G26870, LPERR01G27270, LPERR01G27330, LPERR01G27380, LPERR01G27490, LPERR01G27680, LPERR01G28150, LPERR01G28370, LPERR01G28410, LPERR01G28460, LPERR01G28480, LPERR01G28490, LPERR01G28850, LPERR01G28860, LPERR01G28980, LPERR01G29020, LPERR01G29310, LPERR01G29420, LPERR01G29460, LPERR01G29480,
LPERR01G29540, LPERR01G29590, LPERR01G29640, LPERR01G29650, LPERR01G29790, LPERR01G29820, LPERR01G29830, LPERR01G29850, LPERR01G30060, LPERR01G30110, LPERR01G30170, LPERR01G30180, LPERR01G30410, LPERR01G30450, LPERR01G30510, LPERR01G30520, LPERR01G30570, LPERR01G30710, LPERR01G30790, LPERR01G30890, LPERR01G30920, LPERR01G30980, LPERR01G31000, LPERR01G31080, LPERR01G31090,
LPERR01G31110, LPERR01G31350, LPERR01G31360, LPERR01G31540, LPERR01G31580, LPERR01G32190, LPERR01G32240, LPERR01G32300, LPERR01G32470, LPERR01G32490, LPERR01G32780, LPERR01G32920, LPERR01G33030, LPERR01G33090, LPERR01G33450, LPERR01G33460, LPERR01G33540, LPERR01G33560, LPERR01G33840, LPERR01G33890, LPERR01G34320, LPERR01G34410, LPERR01G34770, LPERR01G35000, LPERR01G35220,
LPERR01G35350, LPERR01G35480, LPERR01G35610, LPERR01G35880, LPERR01G35920, LPERR01G36440, LPERR01G36490, LPERR01G36710, LPERR01G36760, LPERR01G36770, LPERR01G36810, LPERR01G37360, LPERR01G37550, LPERR01G37680, LPERR01G37830, LPERR01G37940, LPERR01G38040, LPERR01G38150, LPERR01G38200, LPERR01G38280, LPERR01G38480, LPERR01G38900, LPERR01G39100, LPERR01G39490, LPERR01G39500,
LPERR01G39770, LPERR01G39780, LPERR01G39870, LPERR02G00130, LPERR02G00340, LPERR02G00560, LPERR02G00600, LPERR02G00710, LPERR02G00760, LPERR02G00980, LPERR02G01040, LPERR02G01050, LPERR02G01060, LPERR02G01130, LPERR02G01340, LPERR02G01520, LPERR02G01770, LPERR02G01900, LPERR02G02150, LPERR02G02380, LPERR02G02660, LPERR02G02670, LPERR02G02700, LPERR02G02730, LPERR02G03270,
LPERR02G03510, LPERR02G03920, LPERR02G03940, LPERR02G04010, LPERR02G04760, LPERR02G04880, LPERR02G05100, LPERR02G05210, LPERR02G05360, LPERR02G05430, LPERR02G05440, LPERR02G05810, LPERR02G05830, LPERR02G05920, LPERR02G06310, LPERR02G06430, LPERR02G06470, LPERR02G06500, LPERR02G06690, LPERR02G06770, LPERR02G06850, LPERR02G06890, LPERR02G06920, LPERR02G06960, LPERR02G07110,
LPERR02G07160, LPERR02G07400, LPERR02G07720, LPERR02G08010, LPERR02G08190, LPERR02G08260, LPERR02G08290, LPERR02G08390, LPERR02G08670, LPERR02G08730, LPERR02G08750, LPERR02G08800, LPERR02G09290, LPERR02G09400, LPERR02G09430, LPERR02G09470, LPERR02G09550, LPERR02G09580, LPERR02G10220, LPERR02G10350, LPERR02G10480, LPERR02G10600, LPERR02G10650, LPERR02G10670, LPERR02G10720,
LPERR02G11370, LPERR02G11650, LPERR02G11670, LPERR02G11740, LPERR02G11760, LPERR02G11910, LPERR02G11930, LPERR02G12120, LPERR02G12400, LPERR02G12430, LPERR02G12440, LPERR02G12700, LPERR02G12900, LPERR02G13510, LPERR02G13670, LPERR02G13890, LPERR02G13900, LPERR02G14400, LPERR02G14930, LPERR02G15010, LPERR02G15030, LPERR02G15090, LPERR02G15100, LPERR02G15170, LPERR02G15220,
LPERR02G15310, LPERR02G15320, LPERR02G15490, LPERR02G16060, LPERR02G16240, LPERR02G16510, LPERR02G16610, LPERR02G16620, LPERR02G16700, LPERR02G16940, LPERR02G16970, LPERR02G16980, LPERR02G17010, LPERR02G17130, LPERR02G17580, LPERR02G17770, LPERR02G18120, LPERR02G18140, LPERR02G18200, LPERR02G18240, LPERR02G18390, LPERR02G18460, LPERR02G18470, LPERR02G18570, LPERR02G18960,
LPERR02G19080, LPERR02G19400, LPERR02G19470, LPERR02G19710, LPERR02G19730, LPERR02G19870, LPERR02G19880, LPERR02G20280, LPERR02G20680, LPERR02G20710, LPERR02G20930, LPERR02G20960, LPERR02G20980, LPERR02G21070, LPERR02G21190, LPERR02G21230, LPERR02G21350, LPERR02G21370, LPERR02G21540, LPERR02G21620, LPERR02G21630, LPERR02G21750, LPERR02G21770, LPERR02G21860, LPERR02G22050,
LPERR02G22060, LPERR02G22170, LPERR02G22780, LPERR02G22870, LPERR02G22940, LPERR02G23100, LPERR02G23230, LPERR02G23330, LPERR02G23480, LPERR02G23730, LPERR02G23800, LPERR02G23840, LPERR02G23850, LPERR02G23910, LPERR02G23940, LPERR02G24030, LPERR02G24260, LPERR02G24430, LPERR02G24520, LPERR02G24540, LPERR02G24690, LPERR02G24710, LPERR02G24760, LPERR02G24910, LPERR02G25370,
LPERR02G25380, LPERR02G25570, LPERR02G25650, LPERR02G25720, LPERR02G25890, LPERR02G26060, LPERR02G26080, LPERR02G26360, LPERR02G26600, LPERR02G26700, LPERR02G27000, LPERR02G27010, LPERR02G27100, LPERR02G27150, LPERR02G27170, LPERR02G27200, LPERR02G27260, LPERR02G27550, LPERR02G27560, LPERR02G27690, LPERR02G27830, LPERR02G27900, LPERR02G27940, LPERR02G27970, LPERR02G28150,
LPERR02G28650, LPERR02G29090, LPERR02G29130, LPERR02G29200, LPERR02G29370, LPERR02G29410, LPERR02G29470, LPERR02G29480, LPERR02G29490, LPERR02G29540, LPERR02G29550, LPERR02G29780, LPERR02G30020, LPERR02G30070, LPERR02G30090, LPERR02G30110, LPERR02G30120, LPERR02G30130, LPERR02G30170, LPERR02G30270, LPERR02G30550, LPERR02G30560, LPERR02G30570, LPERR02G30610, LPERR02G30630,
LPERR02G30650, LPERR02G30680, LPERR02G30750, LPERR02G30810, LPERR02G30820, LPERR02G30850, LPERR02G30880, LPERR02G30960, LPERR02G31040, LPERR02G31060, LPERR02G31250, LPERR02G31310, LPERR02G31350, LPERR02G31360, LPERR02G31430, LPERR02G31610, LPERR02G31670, LPERR02G31680, LPERR02G31840, LPERR02G31900, LPERR02G31920, LPERR03G00030, LPERR03G00420, LPERR03G00530, LPERR03G00680,
LPERR03G00780, LPERR03G00890, LPERR03G00930, LPERR03G01130, LPERR03G01160, LPERR03G01420, LPERR03G01480, LPERR03G01620, LPERR03G01680, LPERR03G01730, LPERR03G01740, LPERR03G01790, LPERR03G01950, LPERR03G02070, LPERR03G02330, LPERR03G02460, LPERR03G02560, LPERR03G02590, LPERR03G02780, LPERR03G03090, LPERR03G03120, LPERR03G03130, LPERR03G03150, LPERR03G03200, LPERR03G03210,
LPERR03G03480, LPERR03G03840, LPERR03G03860, LPERR03G03910, LPERR03G03940, LPERR03G03970, LPERR03G04110, LPERR03G04270, LPERR03G04430, LPERR03G04660, LPERR03G04680, LPERR03G04730, LPERR03G04860, LPERR03G04910, LPERR03G04950, LPERR03G05050, LPERR03G05170, LPERR03G05290, LPERR03G05380, LPERR03G05600, LPERR03G05670, LPERR03G05710, LPERR03G05990, LPERR03G06360, LPERR03G06400
